# Wnt signaling pathway - Eriocheir sinensis (Chinese mitten crab)
KEGG pathway esn04310
Organism: Eriocheir sinensis (Chinese mitten crab) (Eukaryotes > Animals > other Arthropods > Crustaceans)
Derived from the reference map by orthology, which does not show that the pathway is active here.
Class: Environmental Information Processing > Signal transduction

Wnt proteins are secreted morphogens that are required for basic developmental processes, such as cell-fate specification, progenitor-cell proliferation and the control of asymmetric cell division, in many different species and organs. There are at least three different Wnt pathways: the canonical pathway, the planar cell polarity (PCP) pathway and the Wnt/Ca2+ pathway. In the canonical Wnt pathway, the major effect of Wnt ligand binding to its receptor is the stabilization of cytoplasmic beta-catenin through inhibition of the bea-catenin degradation complex. Beta-catenin is then free to enter the nucleus and activate Wnt-regulated genes through its interaction with TCF (T-cell factor) family transcription factors and concomitant recruitment of coactivators. Planar cell polarity (PCP) signaling leads to the activation of the small GTPases RHOA (RAS homologue gene-family member A) and RAC1, which activate the stress kinase JNK (Jun N-terminal kinase) and ROCK (RHO-associated coiled-coil-containing protein kinase 1) and leads to remodelling of the cytoskeleton and changes in cell adhesion and motility. WNT-Ca2+ signalling is mediated through G proteins and phospholipases and leads to transient increases in cytoplasmic free calcium that subsequently activate the kinase PKC (protein kinase C) and CAMKII (calcium calmodulin mediated kinase II) and the phosphatase calcineurin.

[Interactions and regulation (reference wiring, genes placed by orthology)]
  por activates wg group (wg, 126986864 [WNT2], 126983816 [WNT4], 127003776 [WNT5], 127010326 [WNT5], 127006597 [WNT6], 126989226 [WNT7], 126989837 [WNT7], 126989929 [WNT7], 126990144 [WNT7], 126991508 [WNT7], 126991749 [WNT7], 126992177 [WNT7], 126992358 [WNT7], 126992418 [WNT7], 126992837 [WNT7], 126993643 [WNT7], 126996456 [WNT7], 126996508 [WNT7], 127005795 [WNT8], 127006813 [WNT9], 127006598 [WNT10], 126986853 [WNT16], 126991875 [WNT16]).
  wg group activates 127008728 [FZD4] group (127008728 [FZD4], 127010020 [FZD5_8], 127009997 [FZD1_7], 126986120 [FZD9_10]) and arr.
  arr binds 127008728 [FZD4] group.
  127008728 [FZD4] group acts indirectly on dsh.
  dsh inhibits 126985878 [GSK3B].
  dsh binds CkIIalpha/CkIIbeta.
  126985878 [GSK3B] binds 127003479 [FRAT2].
  126985878 [GSK3B] inhibits arm by phosphorylation.
  127003479 [FRAT2] binds dsh.
  arm activates 126995658 [TCF7L2].
  126995658 [TCF7L2] induces expression of 126987598 [CCND2]/127008860 [CCND2].
  126996639 [FRZB]/126999509 [SFRP5] inhibits wg group and 127008728 [FZD4] group.
  Pka-C1 binds Psn.
  Pka-C1 inhibits 126985878 [GSK3B].
  Pka-C1 phosphorylates arm.
  Psn activates arm.
  127007077 [CSNK1A] binds arm.
  127007326 [LZTS2] inhibits arm.
  Sirt1 inhibits arm.
  pont binds 126995658 [TCF7L2] and arm.
  Med activates 126995658 [TCF7L2].
  nej binds 126995658 [TCF7L2].
  nmo inhibits 126995658 [TCF7L2] by phosphorylation.
  127003153 [APCDD1] inhibits wg group and arr.
  126987903 [APC] binds SkpA.
  SkpA binds ebi.
  ebi binds 126987903 [APC].
  ebi ubiquitinates arm.
  126987903 [APC] binds arm and dsh.
  126999558 [SIAH1] binds 126988236 [CACYBP] and arm.
  126988236 [CACYBP] binds SkpA.
  slmb ubiquitinates arm.
  slmb binds SkpA.
  SkpA binds Cul1.
  Cul1 binds Roc1a.
  CtBP inhibits 126995658 [TCF7L2].
  gro inhibits 126995658 [TCF7L2].
  p120ctn inhibits 126995658 [TCF7L2].
  Rho1 acts indirectly on bsk.
  Rho1 dissociates from DAAM.
  DAAM binds dsh.
  dsh acts indirectly on 126983558 [RAC1] group (126983558 [RAC1], 126990168 [RAC1], 127001907 [RAC1], 127003528 [RAC1], 127010444 [RAC1]).
  dsh binds 127009692 [VANGL] and 126997550 [PRICKLE].
  126997550 [PRICKLE] binds 127009692 [VANGL].
  126983558 [RAC1] group activates bsk.
  127008728 [FZD4] group binds 127001517 [GPC4], 127009117 [ROR1] and 127004294 [RYK]/127005925 [RYK]/127008091 [RYK].
  126982826 [INVS] binds dsh.
  127003776 [WNT5]/127010326 [WNT5] activates 127008728 [FZD4] group.
  127008728 [FZD4] group acts indirectly on norpA/Plc21C.
  norpA/Plc21C is linked to CaMKII, 126998265 [PPP3C]/127006789 [PPP3R] and Pkc53E via Calcium cation.

[Genes]
  por (126996621): protein-serine O-palmitoleoyltransferase porcupine-like isoform X1 [K00181; EC 2.3.1.250]
  wg (127006594): protein Wnt-1-like [K03209]
  126986864: protein Wnt-2b-A-like [K00182]
  126983816: protein Wnt-4-like isoform X1 [K00408]
  127003776: protein Wnt-5b-like [K00444]
  127010326: protein Wnt-2b-A-like [K00444]
  127006597: protein Wnt-6-like isoform X1 [K00445]
  126989226: protein Wnt-7b-like [K00572]
  126989837: protein Wnt-7b-like [K00572]
  126989929: protein Wnt-7b-like [K00572]
  126990144: protein Wnt-2-like [K00572]
  126991508: LOW QUALITY PROTEIN: protein Wnt-2-like [K00572]
  126991749: protein Wnt-7b-like [K00572]
  126992177: protein Wnt-7b-like [K00572]
  126992358: protein Wnt-7b-like [K00572]
  126992418: protein Wnt-7b-like [K00572]
  126992837: protein Wnt-2-like [K00572]
  126993643: protein Wnt-7b-like [K00572]
  126996456: protein Wnt-7b-like [K00572]
  126996508: protein Wnt-2-like [K00572]
  127005795: protein Wnt-8b-like [K00714]
  127006813: protein Wnt-9a-like isoform X1 [K01064]
  127006598: protein Wnt-4-like [K01357]
  126986853: protein Wnt-16-like [K01558]
  126991875: protein Wnt-16-like [K01558]
  126996639: secreted frizzled-related protein 3-like [K25481]
  126999509: secreted frizzled-related protein 5-like isoform X1 [K02222]
  126999257: leucine-rich repeat-containing G-protein coupled receptor 4-like isoform X1 [K08399]
  127000362: leucine-rich repeat-containing G-protein coupled receptor 5-like isoform X1 [K08399]
  127009997: frizzled-2-like [K02432]
  127008728: frizzled-4-like [K02354]
  127010020: frizzled-5-like [K02375]
  126986120: frizzled-10-B-like [K02842]
  arr (126983561): low-density lipoprotein receptor-related protein 6-like [K03068]
  127003153: protein APCDD1-like [K25812]
  126980711: casein kinase I-like isoform X1 [K08960; EC 2.7.11.1]
  dsh (127000371): segment polarity protein dishevelled homolog DVL-3-like isoform X1 [K02353]
  127003479: GSK-3-binding protein-like [K03096]
  CkIIalpha (127008963): casein kinase II subunit alpha isoform X1 [K03097; EC 2.7.11.1]
  CkIIbeta (127005859): casein kinase II subunit beta isoform X1 [K03115]
  126985878: glycogen synthase kinase-3 beta-like isoform X1 [K03083; EC 2.7.11.26]
  arm (127002778): armadillo segment polarity protein-like isoform X1 [K02105]
  126987903: adenomatous polyposis coli protein-like isoform X1 [K02085]
  127007077: casein kinase I isoform X1 [K08957; EC 2.7.11.1]
  126995658: protein pangolin, isoforms A/H/I/S-like [K04491]
  127007326: probable serine/threonine-protein kinase nek3 [K26471]
  Cby (126999728): protein chibby homolog 1-like [K23402]
  127004488: colorectal mutant cancer protein-like isoform X1 [K26734]
  Sirt1 (126980907): NAD-dependent protein deacetylase sirtuin-1-like [K11411; EC 2.3.1.286]
  CtBP (126982330): C-terminal-binding protein-like isoform X1 [K04496; EC 1.1.1.428]
  gro (126988526): protein groucho-like isoform X1 [K04497]
  p120ctn (127008297): catenin delta-2-like isoform X1 [K23491]
  nej (126999854): CREB-binding protein-like isoform X1 [K04498; EC 2.3.1.48]
  pont (126988150): ruvB-like 1 [K04499; EC 5.6.2.4]
  Med (126986385): mothers against decapentaplegic homolog 4-like isoform X1 [K04501]
  nmo (127001374): serine/threonine-protein kinase NLK2-like [K04468; EC 2.7.11.24]
  126987598: G1/S-specific cyclin-D2-like [K10151]
  127008860: G1/S-specific cyclin-D2-like [K10151]
  Ccn (126996624): uncharacterized protein LOC126996624 isoform X1 [K22471]
  Psn (127006574): presenilin-2-like isoform X1 [K04505; EC 3.4.23.-]
  Pka-C1 (126998185): cAMP-dependent protein kinase catalytic subunit 1 isoform X1 [K04345; EC 2.7.11.11]
  126999558: E3 ubiquitin-protein ligase Siah1-like [K04506; EC 2.3.2.27]
  126988236: calcyclin-binding protein-like [K04507]
  SkpA (127009703): S-phase kinase-associated protein 1 isoform X1 [K03094]
  ebi (127005015): F-box-like/WD repeat-containing protein TBL1XR1 isoform X1 [K04508]
  slmb (126998783): beta-TrCP-like isoform X1 [K03362]
  Cul1 (126985315): cullin-1-like [K03347]
  Roc1a (127007764): RING-box protein 1A [K03868; EC 2.3.2.32]
  127001517: glypican-4-like [K08110]
  127009117: inactive tyrosine-protein kinase transmembrane receptor ROR1-like [K05122; EC 2.7.10.1]
  127004294: tyrosine-protein kinase Dnt-like [K05128; EC 2.7.10.1]
  127005925: tyrosine-protein kinase Dnt-like isoform X1 [K05128; EC 2.7.10.1]
  127008091: tyrosine-protein kinase Dnt-like [K05128; EC 2.7.10.1]
  127009692: vang-like protein 2-B [K04510]
  126997550: protein espinas-like isoform X1 [K04511]
  126982826: inversin-like [K19626]
  DAAM (126986207): disheveled-associated activator of morphogenesis 2-like isoform X1 [K04512]
  Rho1 (126998456): ras-like GTP-binding protein RHO isoform X1 [K04513]
  126983558: uncharacterized protein LOC126983558 isoform X1 [K04392]
  126990168: uncharacterized protein LOC126990168 [K04392]
  127001907: ras-related protein Rac1 [K04392]
  127003528: ras-like GTP-binding protein RhoL [K04392]
  127010444: ras-related C3 botulinum toxin substrate 1-like [K04392]
  bsk (127004423): stress-activated protein kinase JNK-like [K04440; EC 2.7.11.24]
  norpA (126992735): 1-phosphatidylinositol 4,5-bisphosphate phosphodiesterase-like isoform X1 [K05858; EC 3.1.4.11]
  Plc21C (127002705): 1-phosphatidylinositol 4,5-bisphosphate phosphodiesterase classes I and II-like isoform X1 [K05858; EC 3.1.4.11]
  CaMKII (127004703): calcium/calmodulin-dependent protein kinase type II alpha chain-like [K04515; EC 2.7.11.17]
  126998265: serine/threonine-protein phosphatase 2B catalytic subunit 2-like [K04348; EC 3.1.3.16]
  127006789: calcineurin subunit B type 2 isoform X1 [K06268]
  Pkc53E (126982141): protein kinase C, brain isozyme-like isoform X1 [K02677; EC 2.7.11.13]
